L-tryptophan degradation via kynurenine pathway in Alligator sinensis

Class: Amino-acid degradation. Proteins placed by automatic annotation (unreviewed entries).

Sub-pathway: L-kynurenine from L-tryptophan
Step 1 of 2: tryptophan 2,3-dioxygenase (EC 1.13.11.11). Genes: TDO2 (A0A1U7SHU8)
  L-tryptophan + O2 = N-formyl-L-kynurenine [RHEA:24536]
